Lysine degradation II

Organism: Oryza glaberrima
Source: Plant Reactome R-OGL-1119365

Inferred computationally, by protein orthology, from the curated rice pathway; names of forms and residue numbers follow that pathway's proteins.

Parent pathway: Amino acid catabolism

Steps (the source gives no order):

Step 1: NADPH + L-Lys + alpha-ketoglutarate-----> SACN + H2O + NADP+
Inputs: 2OG [mitochondrial matrix] + L-Lys [mitochondrial matrix] + NADPH [mitochondrial matrix]
Outputs: H2O + NADP+ [mitochondrial matrix] + SACN [mitochondrial matrix]
Enzyme or catalyst: ORGLA02G0303700 [mitochondrion], saccharopine dehydrogenase (NADP+, L-lysine-forming) activity (EC 1.5.1.8)
Where:
  2OG = 2-oxoglutarate(2-)
  L-Lys = L-lysinium(1+)
  SACN = L-saccharopinate(1-)

Step 2: Saccharopine ---> 2-aminoadipate-6-semialdehyde
Inputs: H2O + SACN [plastid] + NAD+ [plastid stroma]
Outputs: 2-aminoadipate-6-semialdehyde [plastid] + L-Glu [plastid stroma] + NADH [plastid stroma]
Enzyme or catalyst: LOC127757153 [plastid], saccharopine dehydrogenase (NAD+, L-glutamate-forming) activity (EC 1.5.1.9)
Where:
  2-aminoadipate-6-semialdehyde = allysine
  L-Glu = L-glutamate(1-)

Step 3: 2-aminoadipate-6-semialdehyde + NAD + H2O ---> alpha-aminoadipate + NADH
Inputs: H2O + 2-aminoadipate-6-semialdehyde [mitochondrial matrix] + NAD+ [mitochondrial matrix]
Outputs: alpha-aminoadipate [mitochondrial matrix] + NADH [mitochondrial matrix]
Enzyme or catalyst: ORGLA09G0088400 [mitochondrial matrix], L-aminoadipate-semialdehyde dehydrogenase [NAD(P)+] activity (EC 1.2.1.31)
Where:
  alpha-aminoadipate = 2-aminoadipic acid

Step 4: 2-ketoadipate + lipoamide ---> S-glutaryldihydroliopamide + CO2
Inputs: 2-OA + LIPAM
Outputs: S-glutaryldihydrolipoamide + CO2
Compartment: mitochondrial matrix
Enzyme or catalyst: Homologues of 2-oxoglutarate dehydrogenase E1 component, oxoglutarate dehydrogenase (succinyl-transferring) activity (EC 1.2.4.2)
Where:
  2-OA = 2-oxoadipate(2-)
  LIPAM = lipoamide
  S-glutaryldihydrolipoamide = S(8)-glutaryldihydrolipoamide
  Homologues of 2-oxoglutarate dehydrogenase E1 component = any of LOC127770090

Participating genes (4): LOC127757153, LOC127770090, ORGLA02G0303700, ORGLA09G0088400